# Valine, leucine and isoleucine biosynthesis - Silicimonas algicola
KEGG pathway salo00290
Organism: Silicimonas algicola (Prokaryotes > Bacteria > Alphaproteobacteria > Silicimonas)
Derived from the reference map by orthology, which does not show that the pathway is active here.
Class: Metabolism > Amino acid metabolism

Valine/isoleucine biosynthesis, pyruvate => valine / 2-oxobutanoate => isoleucine (module M00019, complete in this genome)
(1) Pyruvate => (S)-2-Acetolactate. (S)-2-Acetolactate + CO2 <=> 2 Pyruvate (R00226, EC 2.2.1.6). Catalysed by acetolactate synthase I/II/III large subunit: EF888_00320, EF888_09180, EF888_12520, EF888_14015, EF888_14595, EF888_14645, EF888_14775; acetolactate synthase I/III small subunit: ilvN (EF888_12530).
(2) (S)-2-Acetolactate <=> 3-Hydroxy-3-methyl-2-oxobutanoic acid (R05071, EC 1.1.1.86). Catalysed by ketol-acid reductoisomerase: ilvC (EF888_09560).
(3) 3-Hydroxy-3-methyl-2-oxobutanoic acid <=> (R)-2,3-Dihydroxy-3-methylbutanoate. (R)-2,3-Dihydroxy-3-methylbutanoate + NADP+ <=> 3-Hydroxy-3-methyl-2-oxobutanoic acid + NADPH + H+ (R04440, EC 1.1.1.86). Catalysed by ketol-acid reductoisomerase: ilvC.
Alternative to steps 2-3: (S)-2-Acetolactate => (R)-2,3-Dihydroxy-3-methylbutanoate. (R)-2,3-Dihydroxy-3-methylbutanoate + NADP+ <=> (S)-2-Acetolactate + NADPH + H+ (R04439, EC 1.1.1.86). Catalysed by ketol-acid reductoisomerase: ilvC.
(4) (R)-2,3-Dihydroxy-3-methylbutanoate => 3-Methyl-2-oxobutanoic acid. (R)-2,3-Dihydroxy-3-methylbutanoate <=> 3-Methyl-2-oxobutanoic acid + H2O (R04441, EC 4.2.1.9). Catalysed by dihydroxy-acid dehydratase: ilvD (EF888_17405).
(5) 3-Methyl-2-oxobutanoic acid => L-Valine. L-Valine + 2-Oxoglutarate <=> 3-Methyl-2-oxobutanoic acid + L-Glutamate (R01214, EC 2.6.1.42). Catalysed by branched-chain amino acid aminotransferase: EF888_00605, EF888_18350, EF888_21175.
(6) New starting compound: 2-Oxobutanoate => (S)-2-Aceto-2-hydroxybutanoate. Pyruvate + 2-Oxobutanoate <=> (S)-2-Aceto-2-hydroxybutanoate + CO2 (R08648, EC 2.2.1.6). Catalysed by acetolactate synthase I/II/III large subunit: EF888_00320, EF888_09180, EF888_12520, EF888_14015, EF888_14595, EF888_14645, EF888_14775; acetolactate synthase I/III small subunit: ilvN.
(7) (S)-2-Aceto-2-hydroxybutanoate <=> (R)-3-Hydroxy-3-methyl-2-oxopentanoate (R05069, EC 1.1.1.86). Catalysed by ketol-acid reductoisomerase: ilvC.
(8) (R)-3-Hydroxy-3-methyl-2-oxopentanoate <=> (R)-2,3-Dihydroxy-3-methylpentanoate. (R)-2,3-Dihydroxy-3-methylpentanoate + NADP+ <=> (R)-3-Hydroxy-3-methyl-2-oxopentanoate + NADPH + H+ (R05068, EC 1.1.1.86). Catalysed by ketol-acid reductoisomerase: ilvC.
(9) (R)-2,3-Dihydroxy-3-methylpentanoate => (S)-3-Methyl-2-oxopentanoic acid. (R)-2,3-Dihydroxy-3-methylpentanoate <=> (S)-3-Methyl-2-oxopentanoic acid + H2O (R05070, EC 4.2.1.9). Catalysed by dihydroxy-acid dehydratase: ilvD.
(10) (S)-3-Methyl-2-oxopentanoic acid => L-Isoleucine. L-Isoleucine + 2-Oxoglutarate <=> (S)-3-Methyl-2-oxopentanoic acid + L-Glutamate (R02199, EC 2.6.1.42). Catalysed by branched-chain amino acid aminotransferase: EF888_00605, EF888_18350, EF888_21175.

Leucine biosynthesis, 2-oxoisovalerate => 2-oxoisocaproate (module M00432, complete in this genome)
(1) 3-Methyl-2-oxobutanoic acid + Acetyl-CoA => alpha-Isopropylmalate. alpha-Isopropylmalate + CoA <=> Acetyl-CoA + 3-Methyl-2-oxobutanoic acid + H2O (R01213, EC 2.3.3.13). Catalysed by 2-isopropylmalate synthase: EF888_02395, EF888_12190.
(2) alpha-Isopropylmalate <=> (2R,3S)-3-Isopropylmalate. alpha-Isopropylmalate <=> 2-Isopropylmaleate + H2O (R03968, EC 4.2.1.33). Catalysed by 3-isopropylmalate/(R)-2-methylmalate dehydratase large subunit: leuC (EF888_19620); 3-isopropylmalate/(R)-2-methylmalate dehydratase small subunit: leuD (EF888_19635). Then: (2R,3S)-3-Isopropylmalate <=> 2-Isopropylmaleate + H2O (R04001, EC 4.2.1.33). Catalysed by 3-isopropylmalate/(R)-2-methylmalate dehydratase large subunit: leuC; 3-isopropylmalate/(R)-2-methylmalate dehydratase small subunit: leuD.
(3) (2R,3S)-3-Isopropylmalate => 4-Methyl-2-oxopentanoate. (2R,3S)-3-Isopropylmalate + NAD+ <=> (2S)-2-Isopropyl-3-oxosuccinate + NADH + H+ (R04426, EC 1.1.1.85). Catalysed by 3-isopropylmalate dehydrogenase: EF888_13830, leuB (EF888_19650). Then: 4-Methyl-2-oxopentanoate + CO2 <=> (2S)-2-Isopropyl-3-oxosuccinate (R01652). Non-enzymatic.

Isoleucine biosynthesis, pyruvate => 2-oxobutanoate (module M00535, partly present)
(1) Pyruvate => (R)-2-Methylmalate. Reaction R07399. No gene is listed for this step.
(2) (R)-2-Methylmalate => 2-Methylmaleate. (R)-2-Methylmalate <=> 2-Methylmaleate + H2O (R03896, EC 4.2.1.35). Catalysed by 3-isopropylmalate/(R)-2-methylmalate dehydratase large subunit: leuC; 3-isopropylmalate/(R)-2-methylmalate dehydratase small subunit: leuD.
(3) 2-Methylmaleate => D-erythro-3-Methylmalate. 2-Methylmaleate + H2O <=> D-erythro-3-Methylmalate (R03898, EC 4.2.1.35). Catalysed by 3-isopropylmalate/(R)-2-methylmalate dehydratase large subunit: leuC; 3-isopropylmalate/(R)-2-methylmalate dehydratase small subunit: leuD.
(4) D-erythro-3-Methylmalate => 2-Oxobutanoate. 2-Oxobutanoate + CO2 + NADH + H+ <=> D-erythro-3-Methylmalate + NAD+ (R00994, EC 1.1.1.85). Catalysed by 3-isopropylmalate dehydrogenase: EF888_13830, leuB.

Further reactions
L-Threonine => 2-Oxobutanoate. L-Threonine <=> 2-Oxobutanoate + Ammonia (R00996, EC 4.3.1.19). Catalysed by threonine dehydratase: EF888_04870, eutB (EF888_15685), EF888_17645.
L-Leucine <=> 4-Methyl-2-oxopentanoate. L-Leucine + 2-Oxoglutarate <=> 4-Methyl-2-oxopentanoate + L-Glutamate (R01090, EC 2.6.1.42). Catalysed by branched-chain amino acid aminotransferase: EF888_00605, EF888_18350, EF888_21175.

Modules complete in this genome
Valine/isoleucine biosynthesis, pyruvate => valine / 2-oxobutanoate => isoleucine (M00019)
Isoleucine biosynthesis, threonine => 2-oxobutanoate => isoleucine (M00570)
Leucine biosynthesis, 2-oxoisovalerate => 2-oxoisocaproate (M00432)
